Organism: Cimex lectularius. Proteins placed by automatic annotation (unreviewed entries).

Sub-pathway: 5-amino-1-(5-phospho-D-ribosyl)imidazole from N(2)-formyl-N(1)-(5-phospho-D-ribosyl)glycinamide
Step 2 of 2: phosphoribosylformylglycinamidine cyclo-ligase (EC 6.3.3.1); phosphoribosylamine--glycine ligase (EC 6.3.4.13); phosphoribosylglycinamide formyltransferase 1 (EC 2.1.2.2). Genes: 106662492 (A0A8I6RBI7)
  2-formamido-N(1)-(5-O-phospho-beta-D-ribosyl)acetamidine + ATP = 5-amino-1-(5-phospho-beta-D-ribosyl)imidazole + ADP + phosphate + H(+) [RHEA:23032]
  5-phospho-beta-D-ribosylamine + glycine + ATP = N(1)-(5-phospho-beta-D-ribosyl)glycinamide + ADP + phosphate + H(+) [RHEA:17453]
  N(1)-(5-phospho-beta-D-ribosyl)glycinamide + (6R)-10-formyltetrahydrofolate = N(2)-formyl-N(1)-(5-phospho-beta-D-ribosyl)glycinamide + (6S)-5,6,7,8-tetrahydrofolate + H(+) [RHEA:15053]

Sub-pathway: 5-amino-1-(5-phospho-D-ribosyl)imidazole-4-carboxamide from 5-amino-1-(5-phospho-D-ribosyl)imidazole-4-carboxylate
Step 2 of 2: adenylosuccinate lyase (EC 4.3.2.2). Genes: LOC106668410 (A0A8I6TIQ3)
  N(6)-(1,2-dicarboxyethyl)-AMP = fumarate + AMP [RHEA:16853]
  (2S)-2-[5-amino-1-(5-phospho-beta-D-ribosyl)imidazole-4-carboxamido]succinate = 5-amino-1-(5-phospho-beta-D-ribosyl)imidazole-4-carboxamide + fumarate [RHEA:23920]

Sub-pathway: IMP from 5-formamido-1-(5-phospho-D-ribosyl)imidazole-4-carboxamide
Step 1 of 1: IMP cyclohydrolase (EC 3.5.4.10); phosphoribosylaminoimidazolecarboxamide formyltransferase (EC 2.1.2.3). Genes: 106663705 (A0A8I6RDP3)
  IMP + H2O = 5-formamido-1-(5-phospho-D-ribosyl)imidazole-4-carboxamide [RHEA:18445]
  (6R)-10-formyltetrahydrofolate + 5-amino-1-(5-phospho-beta-D-ribosyl)imidazole-4-carboxamide = 5-formamido-1-(5-phospho-D-ribosyl)imidazole-4-carboxamide + (6S)-5,6,7,8-tetrahydrofolate [RHEA:22192]
  10-formyldihydrofolate + 5-amino-1-(5-phospho-beta-D-ribosyl)imidazole-4-carboxamide = 5-formamido-1-(5-phospho-D-ribosyl)imidazole-4-carboxamide + 7,8-dihydrofolate [RHEA:59144]

Sub-pathway: N(1)-(5-phospho-D-ribosyl)glycinamide from 5-phospho-alpha-D-ribose 1-diphosphate
Step 1 of 2: amidophosphoribosyltransferase (EC 2.4.2.14). Genes: LOC106667501 (A0A8I6TEY6)
  5-phospho-beta-D-ribosylamine + L-glutamate + diphosphate = 5-phospho-alpha-D-ribose 1-diphosphate + L-glutamine + H2O [RHEA:14905]

Not placed at a step:
Other members. Genes: LOC106671231 (A0A8I6SLY0), LOC106673658 (A0A8I6SPF0)

Pathway: IMP biosynthesis via de novo pathway (purine metabolism) in Cimex lectularius.
